Heme A biosynthesis in Aurantimonas aggregata

Class: Porphyrin-containing compound metabolism. Proteins placed by automatic annotation (unreviewed entries).

Sub-pathway: heme A from heme O
Step 1 of 1: heme a synthase (EC 1.17.99.9). Genes: ctaA (GTW51_09390, A0A6L9MGU8)
  Fe(II)-heme o + 2 A + H2O = Fe(II)-heme a + 2 AH2 [RHEA:63388]
